Transport, Inner Membrane in Neisseria weaveri NCTC13585
Subsystem of EMBL GEMs Neisseria weaveri NCTC13585, a genome-scale metabolic model of Neisseria weaveri NCTC13585. It holds 104 reactions and 40 genes.
The model file names no subsystems; reactions are grouped by the subsystem or pathway that their identifiers have in BiGG, VMH, KEGG or MetaCyc, so a group may be only a fragment of its pathway.

reaction | equation | compartment | EC | gene rule | PMID
1,2 diacylglycerol transport via flipping (periplasm to cytoplasm, n-C16:1) | 1,2-Diacyl-sn-glycerol (dihexadec-9-enoyl, n-C16:1) [periplasm] -> 1,2-Diacyl-sn-glycerol (dihexadec-9-enoyl, n-C16:1) [cytosol] | several | - | - | -
1,2 diacylglycerol transport via flipping (periplasm to cytoplasm, n-C18:1) | 1,2-Diacyl-sn-glycerol (dioctadec-11-enoyl, n-C18:1) [periplasm] -> 1,2-Diacyl-sn-glycerol (dioctadec-11-enoyl, n-C18:1) [cytosol] | several | - | - | -
2-Acyl-sn-glycero-3-phosphoethanolamine (n-C12:0) transporter via facilitated diffusion (periplasm) | 2-Acyl-sn-glycero-3-phosphoethanolamine (n-C12:0) [periplasm] -> 2-Acyl-sn-glycero-3-phosphoethanolamine (n-C12:0) [cytosol] | several | - | - | -
2-Acyl-sn-glycero-3-phosphoethanolamine (n-C14:0) transporter via facilitated diffusion (periplasm) | 2-Acyl-sn-glycero-3-phosphoethanolamine (n-C14:0) [periplasm] -> 2-Acyl-sn-glycero-3-phosphoethanolamine (n-C14:0) [cytosol] | several | - | - | -
2-Acyl-sn-glycero-3-phosphoethanolamine (n-C14:1) transporter via facilitated diffusion (periplasm) | 2-Acyl-sn-glycero-3-phosphoethanolamine (n-C14:1) [periplasm] -> 2-Acyl-sn-glycero-3-phosphoethanolamine (n-C14:1) [cytosol] | several | - | - | -
2-Acyl-sn-glycero-3-phosphoethanolamine (n-C16:0) transporter via facilitated diffusion (periplasm) | 2-Acyl-sn-glycero-3-phosphoethanolamine (n-C16:0) [periplasm] -> 2-Acyl-sn-glycero-3-phosphoethanolamine (n-C16:0) [cytosol] | several | - | - | -
2-Acyl-sn-glycero-3-phosphoethanolamine (n-C16:1) transporter via facilitated diffusion (periplasm) | 2-Acyl-sn-glycero-3-phosphoethanolamine (n-C16:1) [periplasm] -> 2-Acyl-sn-glycero-3-phosphoethanolamine (n-C16:1) [cytosol] | several | - | - | -
2-Acyl-sn-glycero-3-phosphoethanolamine (n-C18:0) transporter via facilitated diffusion (periplasm) | 2-Acyl-sn-glycero-3-phosphoethanolamine (n-C18:0) [periplasm] -> 2-Acyl-sn-glycero-3-phosphoethanolamine (n-C18:0) [cytosol] | several | - | - | -
2-Acyl-sn-glycero-3-phosphoethanolamine (n-C18:1) transporter via facilitated diffusion (periplasm) | 2-Acyl-sn-glycero-3-phosphoethanolamine (n-C18:1) [periplasm] -> 2-Acyl-sn-glycero-3-phosphoethanolamine (n-C18:1) [cytosol] | several | - | - | -
2-Acyl-sn-glycero-3-phosphoglycerol (n-C12:0) transporter via facilitated diffusion (periplasm) | 2-Acyl-sn-glycero-3-phosphoglycerol (n-C12:0) [periplasm] -> 2-Acyl-sn-glycero-3-phosphoglycerol (n-C12:0) [cytosol] | several | - | - | -
2-Acyl-sn-glycero-3-phosphoglycerol (n-C14:0) transporter via facilitated diffusion (periplasm) | 2-Acyl-sn-glycero-3-phosphoglycerol (n-C14:0) [periplasm] -> 2-Acyl-sn-glycero-3-phosphoglycerol (n-C14:0) [cytosol] | several | - | - | -
2-Acyl-sn-glycero-3-phosphoglycerol (n-C14:1) transporter via facilitated diffusion (periplasm) | 2-Acyl-sn-glycero-3-phosphoglycerol (n-C14:1) [periplasm] -> 2-Acyl-sn-glycero-3-phosphoglycerol (n-C14:1) [cytosol] | several | - | - | -
2-Acyl-sn-glycero-3-phosphoglycerol (n-C16:0) transporter via facilitated diffusion (periplasm) | 2-Acyl-sn-glycero-3-phosphoglycerol (n-C16:0) [periplasm] -> 2-Acyl-sn-glycero-3-phosphoglycerol (n-C16:0) [cytosol] | several | - | - | -
2-Acyl-sn-glycero-3-phosphoglycerol (n-C16:1) transporter via facilitated diffusion (periplasm) | 2-Acyl-sn-glycero-3-phosphoglycerol (n-C16:1) [periplasm] -> 2-Acyl-sn-glycero-3-phosphoglycerol (n-C16:1) [cytosol] | several | - | - | -
2-Acyl-sn-glycero-3-phosphoglycerol (n-C18:0) transporter via facilitated diffusion (periplasm) | 2-Acyl-sn-glycero-3-phosphoglycerol (n-C18:0) [periplasm] -> 2-Acyl-sn-glycero-3-phosphoglycerol (n-C18:0) [cytosol] | several | - | - | -
2-Acyl-sn-glycero-3-phosphoglycerol (n-C18:1) transporter via facilitated diffusion (periplasm) | 2-Acyl-sn-glycero-3-phosphoglycerol (n-C18:1) [periplasm] -> 2-Acyl-sn-glycero-3-phosphoglycerol (n-C18:1) [cytosol] | several | - | - | -
3OXOADPt LPAREN pp RPAREN | H+ [periplasm] + 3-Oxoadipate [periplasm] <-> H+ [cytosol] + 3-Oxoadipate [cytosol] | several | - | - | -
Acetate reversible transport via proton symport (periplasm) | Acetate [periplasm] + H+ [periplasm] <-> Acetate [cytosol] + H+ [cytosol] | several | - | WP_004283183.1 | -
Na+/Acetate symport (periplasm) | Acetate [periplasm] + Sodium [periplasm] <-> Acetate [cytosol] + Sodium [cytosol] | several | - | WP_004283183.1 or WP_064130419.1 | -
Adenine transport via proton symport (reversible) (periplasm) | Adenine [periplasm] + H+ [periplasm] <-> Adenine [cytosol] + H+ [cytosol] | several | - | WP_004284383.1 | -
D-alanyl-D-alanine (DalaDala) transport via ABC system (periplasm) | ATP [cytosol] + H2O [cytosol] + D-Alanyl-D-alanine [periplasm] -> ADP [cytosol] + D-Alanyl-D-alanine [cytosol] + H+ [cytosol] + Phosphate [cytosol] | several | - | WP_004284258.1 and WP_004284259.1 and WP_004284264.1 and WP_040669871.1 and WP_064130602.1 | -
L-alanine transport in via sodium symport (periplasm) | L-Alanine [periplasm] + Sodium [periplasm] -> L-Alanine [cytosol] + Sodium [cytosol] | several | - | WP_004285006.1 | -
Butyrate transport via proton symport, reversible (periplasm) | Butyrate (n-C4:0) [periplasm] + H+ [periplasm] <-> Butyrate (n-C4:0) [cytosol] + H+ [cytosol] | several | - | WP_004283183.1 | -
Butyrate transport via sodium symport (periplasm) | Butyrate (n-C4:0) [periplasm] + Sodium [periplasm] -> Butyrate (n-C4:0) [cytosol] + Sodium [cytosol] | several | - | WP_004283183.1 | -
Benzoate transport in via proton symport (periplasm) | H+ [periplasm] + Benzoate [periplasm] -> H+ [cytosol] + Benzoate [cytosol] | several | - | WP_004282420.1 | -
Catechol transport via diffusion   periplasm | Catechol [periplasm] <-> Catechol [cytosol] | several | - | - | -
L-Cysteinylglycine (Cys-Gly) transport via ABC system (periplasm) | ATP [cytosol] + H2O [cytosol] + Cys-Gly [periplasm] -> ADP [cytosol] + Cys-Gly [cytosol] + H+ [cytosol] + Phosphate [cytosol] | several | - | WP_004284258.1 and WP_004284259.1 and WP_004284264.1 and WP_040669871.1 and WP_064130602.1 | -
Choline transport via proton symport (periplasm) | Choline [periplasm] + H+ [periplasm] -> Choline [cytosol] + H+ [cytosol] | several | - | WP_064130598.1 | -
CO2 transporter via diffusion (periplasm) | CO2 [periplasm] <-> CO2 [cytosol] | several | - | none (spontaneous) | -
Chromate transport via ABC system (periplasm) | ATP [cytosol] + H2O [cytosol] + Chromate [periplasm] -> ADP [cytosol] + H+ [cytosol] + Phosphate [cytosol] + Chromate [cytosol] | several | - | WP_004284908.1 and WP_064130599.1 and WP_064130600.1 and WP_064130601.1 | -
D-alanine transport in via proton symport (periplasm) | D-Alanine [periplasm] + H+ [periplasm] -> D-Alanine [cytosol] + H+ [cytosol] | several | - | - | -
Ethanol reversible transport via diffusion (periplasm) | Ethanol [periplasm] <-> Ethanol [cytosol] | several | - | none (spontaneous) | -
Iron (II) transport via ABC system (GTP) (periplasm) | GTP [cytosol] + H2O [cytosol] + Fe2+ [periplasm] -> Fe2+ [cytosol] + GDP [cytosol] + H+ [cytosol] + Phosphate [cytosol] | several | - | WP_004286080.1 | -
Iron (III) transport via ABC system (GTP) (periplasm) | GTP [cytosol] + H2O [cytosol] + Fe3+ [periplasm] -> Fe3+ [cytosol] + GDP [cytosol] + H+ [cytosol] + Phosphate [cytosol] | several | - | WP_004286080.1 | -
Enterochelin transport (secretion) | Enterochelin [cytosol] + H+ [periplasm] -> H+ [cytosol] + Enterochelin [periplasm] | several | - | WP_064130447.1 | -
D-glucuronate transport via proton symport, reversible (periplasm) | D-Glucuronate [periplasm] + H+ [periplasm] <-> D-Glucuronate [cytosol] + H+ [cytosol] | several | - | - | -
Na+/glutamate symport (periplasm) | L-Glutamate [periplasm] + Sodium [periplasm] -> L-Glutamate [cytosol] + Sodium [cytosol] | several | - | WP_064130763.1 | -
Sn-Glycerol 3-phosphate transport via ABC system (periplasm) | ATP [cytosol] + H2O [cytosol] + Glycerol 3-phosphate [periplasm] -> ADP [cytosol] + Glycerol 3-phosphate [cytosol] + H+ [cytosol] + Phosphate [cytosol] | several | 3.6.3.20 | - | -
Glycolate transport via proton symport, reversible (periplasm) | Glycolate [periplasm] + H+ [periplasm] <-> Glycolate [cytosol] + H+ [cytosol] | several | - | WP_040669487.1 | -
Glycolate transport via sodium symport (periplasm) | Glycolate [periplasm] + Sodium [periplasm] -> Glycolate [cytosol] + Sodium [cytosol] | several | - | WP_064130419.1 | -
Glycerol transport via channel (periplasm) | Glycerol [cytosol] <-> Glycerol [periplasm] | several | - | none (spontaneous) | -
Glycine transport in via sodium symport (periplasm) | Glycine [periplasm] + Sodium [periplasm] -> Glycine [cytosol] + Sodium [cytosol] | several | - | WP_004285006.1 | -
Glutathione export via ABC system (cytoplasm to periplasm) | ATP [cytosol] + Reduced glutathione [cytosol] + H2O [cytosol] -> ADP [cytosol] + H+ [cytosol] + Phosphate [cytosol] + Reduced glutathione [periplasm] | several | - | - | -
H2O transport via diffusion (periplasm) | H2O [periplasm] <-> H2O [cytosol] | several | - | none (spontaneous) | -
Hydrogen transport diffusion (periplasm) | H2 [periplasm] <-> H2 [cytosol] | several | - | none (spontaneous) | -
Hexanoate transport via proton symport, reversible (periplasm) | H+ [periplasm] + Hexanoate (n-C6:0) [periplasm] <-> H+ [cytosol] + Hexanoate (n-C6:0) [cytosol] | several | - | - | -
KDO(2)-lipid IV A transport via ABC system (periplasm) | ATP [cytosol] + H2O [cytosol] + KDO(2)-lipid IV(A) [cytosol] -> ADP [cytosol] + H+ [cytosol] + Phosphate [cytosol] + KDO(2)-lipid IV(A) [periplasm] | several | - | WP_064130355.1 or WP_064130907.1 | -
L-lysine transport out via proton antiport (cytoplasm to periplasm) | L-Lysine [cytosol] + H+ [periplasm] -> H+ [cytosol] + L-Lysine [periplasm] | several | - | WP_064130453.1 or WP_064130741.1 | -
Methanol reversible transport via diffusion (periplasm) | Methanol [periplasm] <-> Methanol [cytosol] | several | - | none (spontaneous) | -
Nickel transport out via antiport (periplasm) | Nickel [cytosol] + H+ [periplasm] + Potassium [periplasm] -> H+ [cytosol] + Potassium [cytosol] + Nickel [periplasm] | several | - | - | -
Phosphatidate transport via ABC system (n-C12:0, periplasm) | ATP [cytosol] + H2O [cytosol] + 1,2-didodecanoyl-sn-glycerol 3-phosphate [cytosol] -> ADP [cytosol] + H+ [cytosol] + Phosphate [cytosol] + 1,2-didodecanoyl-sn-glycerol 3-phosphate [periplasm] | several | - | WP_064130355.1 or WP_064130907.1 | -
Phosphatidate transport via ABC system (n-C14:0, periplasm) | ATP [cytosol] + H2O [cytosol] + 1,2-ditetradecanoyl-sn-glycerol 3-phosphate [cytosol] -> ADP [cytosol] + H+ [cytosol] + Phosphate [cytosol] + 1,2-ditetradecanoyl-sn-glycerol 3-phosphate [periplasm] | several | - | WP_064130355.1 or WP_064130907.1 | -
Phosphatidate transport via ABC system (n-C14:1, periplasm) | ATP [cytosol] + H2O [cytosol] + 1,2-ditetradec-7-enoyl-sn-glycerol 3-phosphate [cytosol] -> ADP [cytosol] + H+ [cytosol] + Phosphate [cytosol] + 1,2-ditetradec-7-enoyl-sn-glycerol 3-phosphate [periplasm] | several | - | WP_064130355.1 or WP_064130907.1 | -
Phosphatidate transport via ABC system (n-C16:0, periplasm) | ATP [cytosol] + H2O [cytosol] + 1,2-dihexadecanoyl-sn-glycerol 3-phosphate [cytosol] -> ADP [cytosol] + H+ [cytosol] + Phosphate [cytosol] + 1,2-dihexadecanoyl-sn-glycerol 3-phosphate [periplasm] | several | - | WP_064130355.1 or WP_064130907.1 | -
Phosphatidate transport via ABC system (n-C16:1, periplasm) | ATP [cytosol] + H2O [cytosol] + 1,2-dihexadec-9-enoyl-sn-glycerol 3-phosphate [cytosol] -> ADP [cytosol] + H+ [cytosol] + Phosphate [cytosol] + 1,2-dihexadec-9-enoyl-sn-glycerol 3-phosphate [periplasm] | several | - | WP_064130355.1 or WP_064130907.1 | -
Phosphatidate transport via ABC system (n-C18:0, periplasm) | ATP [cytosol] + H2O [cytosol] + 1,2-dioctadecanoyl-sn-glycerol 3-phosphate [cytosol] -> ADP [cytosol] + H+ [cytosol] + Phosphate [cytosol] + 1,2-dioctadecanoyl-sn-glycerol 3-phosphate [periplasm] | several | - | WP_064130355.1 or WP_064130907.1 | -
Phosphatidate transport via ABC system (n-C18:1, periplasm) | ATP [cytosol] + H2O [cytosol] + 1,2-dioctadec-11-enoyl-sn-glycerol 3-phosphate [cytosol] -> ADP [cytosol] + H+ [cytosol] + Phosphate [cytosol] + 1,2-dioctadec-11-enoyl-sn-glycerol 3-phosphate [periplasm] | several | - | WP_064130355.1 or WP_064130907.1 | -
Phenylacetic acid transport via sodium symport MSF | Sodium [periplasm] + Phenylacetic acid [periplasm] <-> Sodium [cytosol] + Phenylacetic acid [cytosol] | several | - | WP_064130419.1 | -
Phosphatidylethanolamine transport via ABC system (n-C12:0, periplasm) | ATP [cytosol] + H2O [cytosol] + Phosphatidylethanolamine (didodecanoyl, n-C12:0) [cytosol] -> ADP [cytosol] + H+ [cytosol] + Phosphate [cytosol] + Phosphatidylethanolamine (didodecanoyl, n-C12:0) [periplasm] | several | - | WP_064130355.1 or WP_064130907.1 | -
Phosphatidylethanolamine transport via ABC system (n-C14:0, periplasm) | ATP [cytosol] + H2O [cytosol] + Phosphatidylethanolamine (ditetradecanoyl, n-C14:0) [cytosol] -> ADP [cytosol] + H+ [cytosol] + Phosphate [cytosol] + Phosphatidylethanolamine (ditetradecanoyl, n-C14:0) [periplasm] | several | - | WP_064130355.1 or WP_064130907.1 | -
Phosphatidylethanolamine transport via ABC system (n-C14:1, periplasm) | ATP [cytosol] + H2O [cytosol] + Phosphatidylethanolamine (ditetradec-7-enoyl, n-C14:1) [cytosol] -> ADP [cytosol] + H+ [cytosol] + Phosphate [cytosol] + Phosphatidylethanolamine (ditetradec-7-enoyl, n-C14:1) [periplasm] | several | - | WP_064130355.1 or WP_064130907.1 | -
Phosphatidylethanolamine transport via ABC system (n-C16:0, periplasm) | ATP [cytosol] + H2O [cytosol] + Phosphatidylethanolamine (dihexadecanoyl, n-C16:0) [cytosol] -> ADP [cytosol] + H+ [cytosol] + Phosphate [cytosol] + Phosphatidylethanolamine (dihexadecanoyl, n-C16:0) [periplasm] | several | - | WP_064130355.1 or WP_064130907.1 | -
Phosphatidylethanolamine transport via ABC system (n-C16:1, periplasm) | ATP [cytosol] + H2O [cytosol] + Phosphatidylethanolamine (dihexadec-9enoyl, n-C16:1) [cytosol] -> ADP [cytosol] + H+ [cytosol] + Phosphate [cytosol] + Phosphatidylethanolamine (dihexadec-9enoyl, n-C16:1) [periplasm] | several | - | WP_064130355.1 or WP_064130907.1 | -
Phosphatidylethanolamine transport via ABC system (n-C18:0, periplasm) | ATP [cytosol] + H2O [cytosol] + Phosphatidylethanolamine (dioctadecanoyl, n-C18:0) [cytosol] -> ADP [cytosol] + H+ [cytosol] + Phosphate [cytosol] + Phosphatidylethanolamine (dioctadecanoyl, n-C18:0) [periplasm] | several | - | WP_064130355.1 or WP_064130907.1 | -
Phosphatidylethanolamine transport via ABC system (n-C18:1, periplasm) | ATP [cytosol] + H2O [cytosol] + Phosphatidylethanolamine (dioctadec-11-enoyl, n-C18:1) [cytosol] -> ADP [cytosol] + H+ [cytosol] + Phosphate [cytosol] + Phosphatidylethanolamine (dioctadec-11-enoyl, n-C18:1) [periplasm] | several | - | WP_064130355.1 or WP_064130907.1 | -
Phosphatidylglycerol transport via ABC system (n-C12:0, periplasm) | ATP [cytosol] + H2O [cytosol] + Phosphatidylglycerol (didodecanoyl, n-C12:0) [cytosol] -> ADP [cytosol] + H+ [cytosol] + Phosphate [cytosol] + Phosphatidylglycerol (didodecanoyl, n-C12:0) [periplasm] | several | - | WP_064130355.1 or WP_064130907.1 | -
Phosphatidylglycerol transport via ABC system (n-C14:0, periplasm) | ATP [cytosol] + H2O [cytosol] + Phosphatidylglycerol (ditetradecanoyl, n-C14:0) [cytosol] -> ADP [cytosol] + H+ [cytosol] + Phosphate [cytosol] + Phosphatidylglycerol (ditetradecanoyl, n-C14:0) [periplasm] | several | - | WP_064130355.1 or WP_064130907.1 | -
Phosphatidylglycerol transport via ABC system (n-C14:1, periplasm) | ATP [cytosol] + H2O [cytosol] + Phosphatidylglycerol (ditetradec-7-enoyl, n-C14:1) [cytosol] -> ADP [cytosol] + H+ [cytosol] + Phosphate [cytosol] + Phosphatidylglycerol (ditetradec-7-enoyl, n-C14:1) [periplasm] | several | - | WP_064130355.1 or WP_064130907.1 | -
Phosphatidylglycerol transport via ABC system (n-C16:0, periplasm) | ATP [cytosol] + H2O [cytosol] + Phosphatidylglycerol (dihexadecanoyl, n-C16:0) [cytosol] -> ADP [cytosol] + H+ [cytosol] + Phosphate [cytosol] + Phosphatidylglycerol (dihexadecanoyl, n-C16:0) [periplasm] | several | - | WP_064130355.1 or WP_064130907.1 | -
Phosphatidylglycerol transport via ABC system (n-C16:1, periplasm) | ATP [cytosol] + H2O [cytosol] + Phosphatidylglycerol (dihexadec-9-enoyl, n-C16:1) [cytosol] -> ADP [cytosol] + H+ [cytosol] + Phosphate [cytosol] + Phosphatidylglycerol (dihexadec-9-enoyl, n-C16:1) [periplasm] | several | - | WP_064130355.1 or WP_064130907.1 | -
Phosphatidylglycerol transport via ABC system (n-C18:0, periplasm) | ATP [cytosol] + H2O [cytosol] + Phosphatidylglycerol (dioctadecanoyl, n-C18:0) [cytosol] -> ADP [cytosol] + H+ [cytosol] + Phosphate [cytosol] + Phosphatidylglycerol (dioctadecanoyl, n-C18:0) [periplasm] | several | - | WP_064130355.1 or WP_064130907.1 | -
Phosphatidylglycerol transport via ABC system (n-C18:1, periplasm) | ATP [cytosol] + H2O [cytosol] + Phosphatidylglycerol (dioctadec-11-enoyl, n-C18:1) [cytosol] -> ADP [cytosol] + H+ [cytosol] + Phosphate [cytosol] + Phosphatidylglycerol (dioctadec-11-enoyl, n-C18:1) [periplasm] | several | - | WP_064130355.1 or WP_064130907.1 | -
Phosphatidylglycerophosphate transport via ABC system (n-C12:0, periplasm) | ATP [cytosol] + H2O [cytosol] + Phosphatidylglycerophosphate (didodecanoyl, n-C12:0) [cytosol] -> ADP [cytosol] + H+ [cytosol] + Phosphate [cytosol] + Phosphatidylglycerophosphate (didodecanoyl, n-C12:0) [periplasm] | several | - | WP_064130355.1 or WP_064130907.1 | -
Phosphatidylglycerophosphate transport via ABC system (n-C14:0, periplasm) | ATP [cytosol] + H2O [cytosol] + Phosphatidylglycerophosphate (ditetradecanoyl, n-C14:0) [cytosol] -> ADP [cytosol] + H+ [cytosol] + Phosphate [cytosol] + Phosphatidylglycerophosphate (ditetradecanoyl, n-C14:0) [periplasm] | several | - | WP_064130355.1 or WP_064130907.1 | -
Phosphatidylglycerophosphate transport via ABC system (n-C14:1, periplasm) | ATP [cytosol] + H2O [cytosol] + Phosphatidylglycerophosphate (ditetradec-7-enoyl, n-C14:1) [cytosol] -> ADP [cytosol] + H+ [cytosol] + Phosphate [cytosol] + Phosphatidylglycerophosphate (ditetradec-7-enoyl, n-C14:1) [periplasm] | several | - | WP_064130355.1 or WP_064130907.1 | -
Phosphatidylglycerophosphate transport via ABC system (n-C16:0, periplasm) | ATP [cytosol] + H2O [cytosol] + Phosphatidylglycerophosphate (dihexadecanoyl, n-C16:0) [cytosol] -> ADP [cytosol] + H+ [cytosol] + Phosphate [cytosol] + Phosphatidylglycerophosphate (dihexadecanoyl, n-C16:0) [periplasm] | several | - | WP_064130355.1 or WP_064130907.1 | -
Phosphatidylglycerophosphate transport via ABC system (n-C16:1, periplasm) | ATP [cytosol] + H2O [cytosol] + Phosphatidylglycerophosphate (dihexadec-9-enoyl, n-C16:1) [cytosol] -> ADP [cytosol] + H+ [cytosol] + Phosphate [cytosol] + Phosphatidylglycerophosphate (dihexadec-9-enoyl, n-C16:1) [periplasm] | several | - | WP_064130355.1 or WP_064130907.1 | -
Phosphatidylglycerophosphate transport via ABC system (n-C18:0, periplasm) | ATP [cytosol] + H2O [cytosol] + Phosphatidylglycerophosphate (dioctadecanoyl, n-C18:0) [cytosol] -> ADP [cytosol] + H+ [cytosol] + Phosphate [cytosol] + Phosphatidylglycerophosphate (dioctadecanoyl, n-C18:0) [periplasm] | several | - | WP_064130355.1 or WP_064130907.1 | -
Phosphatidylglycerophosphate transport via ABC system (n-C18:1, periplasm) | ATP [cytosol] + H2O [cytosol] + Phosphatidylglycerophosphate (dioctadec-11-enoyl, n-C18:1) [cytosol] -> ADP [cytosol] + H+ [cytosol] + Phosphate [cytosol] + Phosphatidylglycerophosphate (dioctadec-11-enoyl, n-C18:1) [periplasm] | several | - | WP_064130355.1 or WP_064130907.1 | -
Protoheme transport via ABC system (periplasm) | ATP [cytosol] + H2O [cytosol] + Protoheme [cytosol] -> ADP [cytosol] + H+ [cytosol] + Phosphate [cytosol] + Protoheme [periplasm] | several | 3.6.3.41 | WP_004283284.1 and WP_004283285.1 and WP_004286160.1 | -
Phosphate transport in via three Na+ symporter (periplasm) | 3 Sodium [periplasm] + Phosphate [periplasm] -> 3 Sodium [cytosol] + Phosphate [cytosol] | several | - | WP_064130749.1 | -
H+/Propionate symporter (periplasm) | H+ [periplasm] + Propionate (n-C3:0) [periplasm] -> H+ [cytosol] + Propionate (n-C3:0) [cytosol] | several | - | WP_004283183.1 | -
Na+/Propionate symporter (periplasm) | Sodium [periplasm] + Propionate (n-C3:0) [periplasm] -> Sodium [cytosol] + Propionate (n-C3:0) [cytosol] | several | - | WP_004283183.1 or WP_064130462.1 | -
L-Prolinylglycine (Pro-Gly) transport via ABC system (periplasm) | ATP [cytosol] + H2O [cytosol] + L-Prolinylglycine [periplasm] -> ADP [cytosol] + H+ [cytosol] + Phosphate [cytosol] + L-Prolinylglycine [cytosol] | several | - | WP_004284258.1 and WP_004284259.1 and WP_004284264.1 and WP_040669871.1 and WP_064130602.1 | -
L-proline reversible transport via proton symport (periplasm) | H+ [periplasm] + L-Proline [periplasm] <-> H+ [cytosol] + L-Proline [cytosol] | several | - | - | -
Na+/Proline-L symporter (periplasm) | Sodium [periplasm] + L-Proline [periplasm] -> Sodium [cytosol] + L-Proline [cytosol] | several | - | WP_064130462.1 | -
Putrescine transport via ABC system (periplasm) | ATP [cytosol] + H2O [cytosol] + Putrescine [periplasm] -> ADP [cytosol] + H+ [cytosol] + Phosphate [cytosol] + Putrescine [cytosol] | several | 3.6.3.31 | WP_004283658.1 and WP_004285249.1 and WP_004285251.1 and WP_036494314.1 | -
Putrescine/ornithine antiporter (periplasm) | Ornithine [cytosol] + Putrescine [periplasm] <-> Putrescine [cytosol] + Ornithine [periplasm] | several | - | - | -
Arginine/ornithine antiporter (periplasm) | Ornithine [cytosol] + L-Arginine [periplasm] <-> L-Arginine [cytosol] + Ornithine [periplasm] | several | - | - | -
L-arginine transport out via proton antiport (cytoplasm to periplasm) | L-Arginine [cytosol] + H+ [periplasm] -> H+ [cytosol] + L-Arginine [periplasm] | several | - | WP_064130453.1 | -
Pyruvate reversible transport via proton symport (periplasm) | H+ [periplasm] + Pyruvate [periplasm] <-> H+ [cytosol] + Pyruvate [cytosol] | several | - | WP_004283183.1 | -
Pyruvate transport via sodium symport | Sodium [periplasm] + Pyruvate [periplasm] -> Sodium [cytosol] + Pyruvate [cytosol] | several | - | WP_004283183.1 | -
L-serine reversible transport via proton symport (periplasm) | H+ [periplasm] + L-Serine [periplasm] <-> H+ [cytosol] + L-Serine [cytosol] | several | - | - | -
L-serine via sodium symport (periplasm) | Sodium [periplasm] + L-Serine [periplasm] -> Sodium [cytosol] + L-Serine [cytosol] | several | - | WP_004285771.1 | -
Sulfite transport via ABC system (periplasm) | ATP [cytosol] + H2O [cytosol] + Sulfite [periplasm] -> ADP [cytosol] + H+ [cytosol] + Phosphate [cytosol] + Sulfite [cytosol] | several | - | WP_004284908.1 and WP_064130599.1 and WP_064130600.1 and WP_064130601.1 | -
L-tryptophan reversible transport via proton symport (periplasm) | H+ [periplasm] + L-Tryptophan [periplasm] <-> H+ [cytosol] + L-Tryptophan [cytosol] | several | - | WP_064130920.1 | -
Xanthine transport in via proton symport (periplasm) | H+ [periplasm] + Xanthine [periplasm] -> H+ [cytosol] + Xanthine [cytosol] | several | - | WP_064130696.1 | -
Xanthine reversible transport (periplasm) | Xanthine [periplasm] <-> Xanthine [cytosol] | several | - | - | -
D-arabinose transport via proton symport (periplasm) | H+ [periplasm] + D Arabinose [periplasm] -> H+ [cytosol] + D Arabinose [cytosol] | several | - | WP_004285665.1 | -
D-arabinose transport via proton antiport (periplasm) | H+ [periplasm] + D Arabinose [cytosol] -> H+ [cytosol] + D Arabinose [periplasm] | several | - | - | -
Indole transport via proton symport, irreversible (periplasm) | H+ [cytosol] + Indole [cytosol] -> H+ [periplasm] + Indole [periplasm] | several | - | WP_064130816.1 or (WP_004285998.1 and WP_064130816.1) | -
Indole transport via proton symport, reversible (periplasm) | H+ [periplasm] + Indole [periplasm] <-> H+ [cytosol] + Indole [cytosol] | several | - | WP_064130920.1 | -
L-threonine efflux transport via proton antiport (periplasm) | L-Threonine [cytosol] + H+ [periplasm] -> H+ [cytosol] + L-Threonine [periplasm] | several | - | WP_004283197.1 or WP_004285580.1 | -
L-threonine  via sodium symport (periplasm) | Sodium [periplasm] + L-Threonine [periplasm] -> Sodium [cytosol] + L-Threonine [cytosol] | several | - | WP_004285771.1 | -